One subsystem of AGORA2 Roseburia faecis ERR2230155, a genome-scale metabolic model of Roseburia faecis ERR2230155, version 2.01: 11 reactions and 8 genes.

1. 4-amino-4-deoxychorismate synthase, EC 2.6.1.85
   chorismate + L-glutamine => 4-amino-4-deoxychorismate + L-glutamate  (cytosol)
   Genes: ERR2230155.contigs.RAST.CDS.3433

2. dihydrofolate synthase, EC 6.3.2.12
   ATP + Dihydropteroate + L-glutamate => ADP + 7,8-Dihydrofolate + H+ + phosphate  (cytosol)
   Genes: ERR2230155.contigs.RAST.CDS.3035 and ERR2230155.contigs.RAST.CDS.3035

3. dihydrofolate reductase, EC 1.5.1.3
   7,8-Dihydrofolate + NADP+ <=> Folate + NADPH  (cytosol)
   Genes: ERR2230155.contigs.RAST.CDS.1424

4. Dihydrofolate Reductase, EC 1.5.1.3
   7,8-Dihydrofolate + H+ + NADPH <=> NADP+ + 5,6,7,8-Tetrahydrofolate  (cytosol)
   Genes: ERR2230155.contigs.RAST.CDS.1424

5. TetrahydrofolateL-glutamate gamma-ligase (ADP-forming), EC 6.3.2.17
   ATP + L-glutamate + 5,6,7,8-Tetrahydrofolate => ADP + H+ + phosphate + Tetrahydrofolyl-[Glu](2)  (cytosol)
   Genes: ERR2230155.contigs.RAST.CDS.3035 and ERR2230155.contigs.RAST.CDS.3035

6. Formate-Tetrahydrofolate Ligase, EC 6.3.2.17
   ATP + Formate + 5,6,7,8-Tetrahydrofolate => 10-Formyltetrahydrofolate + ADP + phosphate  (cytosol)
   Genes: ERR2230155.contigs.RAST.CDS.3185

7. Folylpolyglutamate Synthetase (10Fthf), EC 6.3.2.17
   10-Formyltetrahydrofolate + ATP + 4 L-glutamate => 10-formyltetrahydrofolate-[Glu](5) + ADP + 3 H2O + H+ + phosphate  (cytosol)
   Genes: ERR2230155.contigs.RAST.CDS.3035 and ERR2230155.contigs.RAST.CDS.3035

8. Methenyltetrahydrofolate Cyclohydrolase, EC 3.5.4.9
   H2O + 5,10-Methenyltetrahydrofolate <=> 10-Formyltetrahydrofolate + H+  (cytosol)
   Genes: ERR2230155.contigs.RAST.CDS.3185 or (ERR2230155.contigs.RAST.CDS.3184 and ERR2230155.contigs.RAST.CDS.3184)

9. 5-Formethyltetrahydrofolate Cyclo-Ligase, EC 6.3.3.2
   5-formyltetrahydrofolate(2-) + ATP => ADP + 5,10-Methenyltetrahydrofolate + phosphate  (cytosol)
   Genes: ERR2230155.contigs.RAST.CDS.1911

10. Methylenetetrahydrofolate Dehydrogenase (NADP), EC 1.5.1.5
   5,10-Methylenetetrahydrofolate + NADP+ <=> 5,10-Methenyltetrahydrofolate + NADPH  (cytosol)
   Genes: ERR2230155.contigs.RAST.CDS.3184 and ERR2230155.contigs.RAST.CDS.3184

11. methylenetetrahydrofolate reductase NADPH2, EC 1.5.1.20
   5-Methyltetrahydrofolate + NADP+ <=> 2 H+ + 5,10-Methylenetetrahydrofolate + NADPH  (cytosol)
   Genes: ERR2230155.contigs.RAST.CDS.2241 or ERR2230155.contigs.RAST.CDS.1172

Genes: ERR2230155.contigs.RAST.CDS.3433, ERR2230155.contigs.RAST.CDS.1424, ERR2230155.contigs.RAST.CDS.3035, ERR2230155.contigs.RAST.CDS.1911, ERR2230155.contigs.RAST.CDS.3185, ERR2230155.contigs.RAST.CDS.2241, ERR2230155.contigs.RAST.CDS.1172, ERR2230155.contigs.RAST.CDS.3184

Subsystem: Folate metabolism